Pathway: Protein export - Shewanella marisflavi
KEGG pathway smav03060
Organism: Shewanella marisflavi (Prokaryotes > Bacteria > other Gammaproteobacteria > Shewanella)
Genes are placed on KEGG's reference pathway by orthology. The organism may not use every step.
Class: Genetic Information Processing > Folding, sorting and degradation

The protein export is the active transport of proteins from the cytoplasm to the exterior of the cell, or to the periplasmic compartment in Gram-negative bacteria. The sec dependent pathway is the general protein export system that transports newly synthesized proteins into or across the cell membrane. The translocation channel is formed from a conserved trimeric membrane protein complex, called the Sec61/SecY complex. The twin-arginine translocation (Tat) pathway is another protein transport system that transports folded proteins in bacteria, archaea, and chloroplasts. Many Tat systems comprise three functionally different membrane proteins, TatA, TatB, and TatC, but TatA and TatE seem to have overlapping functions, with TatA having by far the more important role.

Genes:
- CFF01_00885: preprotein translocase subunit SecY [K03076]
- CFF01_00720: preprotein translocase subunit SecE [K03073]
- CFF01_05240: preprotein translocase subunit SecG [K03075]
- secD (CFF01_07650): protein translocase subunit SecD [K03072]
- secF (CFF01_07655): protein translocase subunit SecF [K03074]
- CFF01_07645: preprotein translocase subunit YajC [K03210]
- CFF01_19055: membrane protein insertase YidC [K03217]
- CFF01_16955: preprotein translocase subunit SecA [K03070; EC 7.4.2.8]
- CFF01_18795: preprotein translocase subunit SecB [K03071]
- CFF01_14105: signal recognition particle protein [K03106; EC 3.6.5.4]
- ffs (CFF01_06860): signal recognition particle sRNA small type [K01983]
- CFF01_17900: signal recognition particle-docking protein FtsY [K03110]
- CFF01_16635: twin-arginine translocase subunit TatA [K03116]
- tatB (CFF01_16640): twin-arginine translocase subunit TatB [K03117]
- tatC (CFF01_16645): twin-arginine translocase subunit TatC [K03118]
- lepB (CFF01_14150): signal peptidase I [K03100; EC 3.4.21.89]
- lepB (CFF01_01790): signal peptidase I [K03100; EC 3.4.21.89]
- CFF01_13900: signal peptidase II [K03101; EC 3.4.23.36]
